Organism: Oryza sativa Japonica Group

Ligands in cell-cell communication lists:
Os03g0151800: listed by PlantPhoneDB; from orthologs

Receptor: Os07g0662500
Protein name: Elongation factor 1-beta